Organism: Tepidamorphus gemmatus. Proteins placed by automatic annotation (unreviewed entries).

Sub-pathway: AMP from ADP
Step 1 of 1: adenylate kinase (EC 2.7.4.3). Genes: adk (EDC22_102484, A0A4R3MHT2)
  AMP + ATP = 2 ADP [RHEA:12973]

Pathway: AMP biosynthesis via salvage pathway (purine metabolism) in Tepidamorphus gemmatus.
